Organism: Cucumis melo

Inferred computationally, by protein orthology, from the curated rice pathway; names of forms and residue numbers follow that pathway's proteins.

Steps (the source gives no order):

(1) 5-oxoprolinase (ATP-hydrolysing)
Equation: OPRO + H2O + ATP → L-Glu + Pi + ADP
Location: cytosol
Enzyme or catalyst: LOC103497767, 5-oxoprolinase (ATP-hydrolyzing) activity (EC 3.5.2.9)
Where:
  OPRO = 5-oxo-L-prolinate
  L-Glu = L-glutamate(1-)

(2) glutathione synthetase
Equation: gGluCys + ATP + Gly → GSH + Pi + ADP
Location: cytosol
Enzyme or catalyst: LOC103492200, glutathione synthase activity (EC 6.3.2.3)
Where:
  gGluCys = L-gamma-glutamyl-L-cysteinate(1-)
  Gly = glycine zwitterion
  GSH = glutathionate(1-)

Members (2): LOC103492200, LOC103497767

Name of the pathway: Gamma-glutamyl cycle
Plant Reactome R-CML-1119342

Parent pathway: Cofactor biosyntheses